A KEGG organism pathway
Organism: Tsuneonella dongtanensis (Prokaryotes > Bacteria > Alphaproteobacteria > Tsuneonella)
Genes are placed on KEGG's reference pathway by orthology. The organism may not use every step.

[Reactions]
  Succinate semialdehyde => Succinate. Succinate semialdehyde + NAD+ + H2O <=> Succinate + NADH + H+ (R00713, EC 1.2.1.16). Catalysed by succinate-semialdehyde dehydrogenase / glutarate-semialdehyde dehydrogenase: araE (A6F68_00165).
  Succinate semialdehyde => Succinate. Succinate semialdehyde + NADP+ + H2O <=> Succinate + NADPH + H+ (R00714, EC 1.2.1.16, 1.2.1.79). Catalysed by succinate-semialdehyde dehydrogenase / glutarate-semialdehyde dehydrogenase: araE.
  L-Glutamate <=> Ammonia + 2-Oxoglutarate. L-Glutamate + NAD+ + H2O <=> 2-Oxoglutarate + Ammonia + NADH + H+ (R00243, EC 1.4.1.2). Catalysed by glutamate dehydrogenase: gdhB (A6F68_00372).
  L-Glutamate <=> Ammonia + 2-Oxoglutarate. L-Glutamate + NADP+ + H2O <=> 2-Oxoglutarate + Ammonia + NADPH + H+ (R00248, EC 1.4.1.13, 1.4.1.4). Catalysed by glutamate dehydrogenase (NADP+): gdhA (A6F68_00042); glutamate synthase (NADPH) large chain: gltB_1 (A6F68_00335); glutamate synthase (NADPH) small chain: gltB_2 (A6F68_00336).
  L-Glutamine + 2-Oxoglutarate => L-Glutamate. 2 L-Glutamate + NADP+ <=> L-Glutamine + 2-Oxoglutarate + NADPH + H+ (R00114, EC 1.4.1.13). Catalysed by glutamate synthase (NADPH) large chain: gltB_1; glutamate synthase (NADPH) small chain: gltB_2.
  L-Glutamate => L-Glutamine. ATP + L-Glutamate + Ammonia <=> ADP + Orthophosphate + L-Glutamine (R00253, EC 6.3.1.2). Catalysed by glutamine synthetase: glnA (A6F68_01474).
  L-Glutamine => Ammonia + L-Glutamate. L-Glutamine + H2O <=> L-Glutamate + Ammonia (R00256, EC 3.5.1.2, 6.3.5.5). Catalysed by carbamoyl-phosphate synthase large subunit: carB (A6F68_02135); carbamoyl-phosphate synthase small subunit: carA (A6F68_02133); phosphoribosylformylglycinamidine synthase subunit PurQ / glutaminase: purQ (A6F68_02867).
  L-Glutamine => Carbamoyl phosphate. 2 ATP + L-Glutamine + HCO3- + H2O <=> 2 ADP + Orthophosphate + L-Glutamate + Carbamoyl phosphate (R00575, EC 6.3.5.5). Catalysed by carbamoyl-phosphate synthase large subunit: carB; carbamoyl-phosphate synthase small subunit: carA.
  L-Glutamine => D-Glucosamine 6-phosphate. L-Glutamine + D-Fructose 6-phosphate <=> L-Glutamate + D-Glucosamine 6-phosphate (R00768, EC 2.6.1.16). Catalysed by glutamine---fructose-6-phosphate transaminase (isomerizing): nodM (A6F68_02869).
  L-Glutamine => 5-Phosphoribosylamine. 5-Phosphoribosylamine + Diphosphate + L-Glutamate <=> L-Glutamine + 5-Phospho-alpha-D-ribose 1-diphosphate + H2O (R01072, EC 2.4.2.14). Catalysed by amidophosphoribosyltransferase: purF (A6F68_01969).
  (S)-1-Pyrroline-5-carboxylate <=> L-Glutamate. (S)-1-Pyrroline-5-carboxylate + NAD+ + 2 H2O <=> L-Glutamate + NADH + H+ (R00707, EC 1.2.1.88). Catalysed by RHH-type transcriptional regulator, proline utilization regulon repressor / proline dehydrogenase / delta 1-pyrroline-5-carboxylate dehydrogenase: putA (A6F68_00671).
  (S)-1-Pyrroline-5-carboxylate <=> L-Glutamate. (S)-1-Pyrroline-5-carboxylate + NADP+ + 2 H2O <=> L-Glutamate + NADPH + H+ (R00708, EC 1.2.1.88). Catalysed by RHH-type transcriptional regulator, proline utilization regulon repressor / proline dehydrogenase / delta 1-pyrroline-5-carboxylate dehydrogenase: putA.
  Pyruvate => L-Alanine. L-Alanine + NAD+ + H2O <=> Pyruvate + Ammonia + NADH + H+ (R00396, EC 1.4.1.1). Catalysed by alanine dehydrogenase: ald (A6F68_00744).
  L-Aspartate => Oxaloacetate. L-Aspartate + H2O + Oxygen <=> Oxaloacetate + Ammonia + Hydrogen peroxide (R00357, EC 1.4.3.16). Catalysed by L-aspartate oxidase: nadB (A6F68_00698).
  L-Asparagine => L-Aspartate. L-Asparagine + H2O <=> L-Aspartate + Ammonia (R00485, EC 3.5.1.1). Catalysed by L-asparaginase: ansA (A6F68_01560); L-asparaginase / beta-aspartyl-peptidase: iaaA (A6F68_01177).
  L-Aspartate <=> D-Aspartate (R00491, EC 5.1.1.13). Catalysed by aspartate racemase: racX (A6F68_01614).
  L-Aspartate <=> L-Asparagine. ATP + L-Aspartate + L-Glutamine + H2O <=> AMP + Diphosphate + L-Asparagine + L-Glutamate (R00578, EC 6.3.5.4). Catalysed by asparagine synthase (glutamine-hydrolysing): A6F68_00886, asnB (A6F68_02273).
  L-Aspartate => N6-(1,2-Dicarboxyethyl)-AMP. GTP + IMP + L-Aspartate <=> GDP + Orthophosphate + N6-(1,2-Dicarboxyethyl)-AMP (R01135, EC 6.3.4.4). Catalysed by adenylosuccinate synthase: purA (A6F68_01547).
  N6-(1,2-Dicarboxyethyl)-AMP => Fumarate. N6-(1,2-Dicarboxyethyl)-AMP <=> Fumarate + AMP (R01083, EC 4.3.2.2). Catalysed by adenylosuccinate lyase: purB (A6F68_01397).
  L-Aspartate => N-Carbamoyl-L-aspartate. Carbamoyl phosphate + L-Aspartate <=> Orthophosphate + N-Carbamoyl-L-aspartate (R01397, EC 2.1.3.2). Catalysed by aspartate carbamoyltransferase catalytic subunit: pyrB (A6F68_02450).
  L-Aspartate => N-(L-Arginino)succinate. ATP + L-Citrulline + L-Aspartate <=> AMP + Diphosphate + N-(L-Arginino)succinate (R01954, EC 6.3.4.5). Catalysed by argininosuccinate synthase: argG (A6F68_01337).
  N-(L-Arginino)succinate => Fumarate. N-(L-Arginino)succinate <=> Fumarate + L-Arginine (R01086, EC 4.3.2.1). Catalysed by argininosuccinate lyase: argH1 (A6F68_01556).

The pathway described above: Alanine, aspartate and glutamate metabolism - Tsuneonella dongtanensis
KEGG pathway ado00250
Class: Metabolism > Amino acid metabolism
